One subsystem of AGORA2 Enterobacter hormaechei ATCC 49162, a genome-scale metabolic model of Enterobacter hormaechei ATCC 49162, version 2.01: 24 reactions and 27 genes.

- L-aspartate + H2O + O2 → Hydrogen peroxide + Ammonium + Oxaloacetate in the cytosol. L-aspartate oxidase (EC 1.4.3.16), encoded by BH712_RS15830 or nadB.
- L-aspartate + NAD+ → 2 H+ + Iminoaspartate + NADH in the cytosol. L-aspartate oxidase (EC 1.4.3.16), encoded by I6L63_RS02710.
- Dihydroxyacetone phosphate + Iminoaspartate → 2 H2O + phosphate + quinolinate(2-) in the cytosol. quinolinate synthase (EC 4.1.99.-), encoded by 888063.3.1069.peg.
- 2 H+ + 5-Phospho-alpha-D-ribose 1-diphosphate + quinolinate(2-) → CO2 + Nicotinate D-ribonucleotide + Diphosphate in the cytosol. Nicotinate-Nucleotide Diphosphorylase (Carboxylating) (EC 2.4.2.19), encoded by 888063.3.1642.peg.
- ATP + H+ + Nicotinate D-ribonucleotide → Deamino-NAD+ + Diphosphate in the cytosol. Nicotinate-Nucleotide Adenylyltransferase (EC 2.7.7.1, 2.7.7.18), encoded by 888063.3.1143.peg.
- ATP + Deamino-NAD+ + Ammonium → AMP + H+ + NAD+ + Diphosphate in the cytosol. NAD synthase (nh3) (EC 6.3.1.5, 6.3.5.1), encoded by 888063.3.581.peg.
- ATP + Deamino-NAD+ + L-glutamine + H2O → AMP + L-glutamate + H+ + NAD+ + Diphosphate in the cytosol. NAD Synthase (Glutamine-Hydrolysing) (EC 6.3.5.1), encoded by purL.
- Deamino-NAD+ + H2O ⇌ AMP + 2 H+ + Nicotinate D-ribonucleotide in the cytosol. Deamino-NAD+ Nucleotidohydrolase (EC 3.6.1.9), encoded by I6L63_RS21130.
- 5,6-Dimethylbenzimidazole + Nicotinate D-ribonucleotide → N1-(5-Phospho-alpha-D-ribosyl)-5,6-dimethylbenzimidazole + H+ + Nicotinate in the cytosol. Nicotinate-nucleotide dimethylbenzimidazole phosphoribosyltransferase (EC 2.4.2.21), no gene assigned.
- H+ + Nicotinate + 5-Phospho-alpha-D-ribose 1-diphosphate → Nicotinate D-ribonucleotide + Diphosphate in the cytosol. NAPRTase (EC 2.4.2.11), encoded by BH712_RS06135 or pncB.
- H2O + Nicotinate D-ribonucleotide → Nicotinate D-ribonucleoside + phosphate in the cytosol. Nicotinate D-Ribonucleotide Phosphohydrolase (EC 3.1.3.-, 3.1.3.5), encoded by BH712_RS18235 or BH712_RS08790.
- H+ + Nicotinate + alpha-D-Ribose 1-phosphate ⇌ Nicotinate D-ribonucleoside + phosphate in the cytosol. nucleotide phosphatase (EC 2.4.2.1), encoded by BH712_RS11100 or deoD.
- L-aspartate + Fumarate → H+ + Iminoaspartate + Succinate in the cytosol. L-aspartate oxidase (EC 1.4.3.16), no gene assigned.
- L-aspartate + O2 → Hydrogen peroxide + H+ + Iminoaspartate in the cytosol. L-aspartate oxidase (EC 1.4.3.16), encoded by 888063.3.3308.peg.
- L-aspartate + NADP+ → 2 H+ + Iminoaspartate + NADPH in the cytosol. L-aspartate:nad[c]P+ oxidoreductase (deaminating) (EC 1.4.1.21), encoded by I6L63_RS02710.
- H2O + NAD+ → AMP + 2 H+ + NMN in the cytosol. NAD diphosphatase (EC 3.6.1.22, 3.6.1.9), encoded by I6L63_RS21130.
- ATP + H+ + NMN → NAD+ + Diphosphate in the cytosol. nicotinamide-nucleotide adenylyltransferase (EC 2.7.7.1, 2.7.7.18), encoded by BH712_RS11070 or BH712_RS07650.
- ADP + H+ + NMN → ATP + N-Ribosylnicotinamide in the cytosol. NMN phosphatase (EC 3.1.3.2), encoded by BH712_RS11070 or BH712_RS10900.
- phosphate + N-Ribosylnicotinamide ⇌ H+ + Nicotinamide + alpha-D-Ribose 1-phosphate in the cytosol. Purine-Nucleoside Phosphorylase (EC 2.4.2.-, 2.4.2.1), encoded by BH712_RS11100 or deoD.
- H2O + Nicotinamide → Nicotinate + Ammonium in the cytosol. nicotinamidase (EC 3.5.1.19), encoded by BH712_RS04820 or I6L63_RS12990.
- ATP + NAD+ → ADP + H+ + NADP+ in the cytosol. NAD Kinase (EC 2.7.1.23), encoded by BH712_RS23205.
- dTTP + NAD+ → dTDP + H+ + NADP+ in the cytosol. NAD kinase (dTTP) (EC 2.7.1.23), encoded by BH712_RS23205.
- H2O + NADP+ → NAD+ + phosphate in the cytosol. NADP phosphatase (EC 3.1.3.-, 3.1.3.1, 3.1.3.2), encoded by otsB.
- NAD+ + NADPH ⇌ NADH + NADP+ in the cytosol. NAD(P) transhydrogenase (B-specific) (EC 1.6.1.1), encoded by BH712_RS15360 or BH712_RS03630 or (pntB or BH712_RS03625).

Genes: BH712_RS15830, nadB, I6L63_RS02710, 888063.3.3308.peg, I6L63_RS21130, BH712_RS23205, otsB, 888063.3.581.peg, purL, BH712_RS06135, pncB, BH712_RS11070, BH712_RS07650, BH712_RS10900, BH712_RS04820, I6L63_RS12990, 888063.3.1143.peg, 888063.3.1642.peg, BH712_RS11100, deoD, BH712_RS18235, BH712_RS08790, 888063.3.1069.peg, BH712_RS15360, BH712_RS03630, pntB, BH712_RS03625

Subsystem: NAD metabolism